L-threonine biosynthesis in Candidatus Accumulibacter cognatus

Class: Amino-acid biosynthesis. Proteins placed by automatic annotation (unreviewed entries).

Sub-pathway: L-threonine from L-aspartate
Step 2 of 5: aspartate-semialdehyde dehydrogenase (EC 1.2.1.11). Genes: asd (AW06_002058, A0A080M6B5)
  L-aspartate 4-semialdehyde + phosphate + NADP(+) = 4-phospho-L-aspartate + NADPH + H(+) [RHEA:24284]
Step 4 of 5: homoserine kinase (EC 2.7.1.39). Genes: thrB (AW06_002374, A0A080M5Q0)
  L-homoserine + ATP = O-phospho-L-homoserine + ADP + H(+) [RHEA:13985]

Not placed at a step:
Other members. Genes: hom (AW06_002775, A0A080M6N6)
